A KEGG organism pathway
Organism: Lactococcus garvieae Lg2 (Prokaryotes > Bacteria > Bacilli > Lactococcus)
Derived from the reference map by orthology, which does not show that the pathway is active here.

Reactions:
L-Glutamate => L-Glutamine. ATP + L-Glutamate + Ammonia <=> ADP + Orthophosphate + L-Glutamine (R00253, EC 6.3.1.2). Catalysed by glutamine synthetase: LCGL_1910.
L-Glutamine => Ammonia + L-Glutamate. L-Glutamine + H2O <=> L-Glutamate + Ammonia (R00256, EC 3.5.1.2, 6.3.5.5). Catalysed by carbamoyl-phosphate synthase large subunit: LCGL_1364; carbamoyl-phosphate synthase small subunit: LCGL_1271; phosphoribosylformylglycinamidine synthase subunit PurQ / glutaminase: LCGL_1202.
L-Glutamine => Carbamoyl phosphate. 2 ATP + L-Glutamine + HCO3- + H2O <=> 2 ADP + Orthophosphate + L-Glutamate + Carbamoyl phosphate (R00575, EC 6.3.5.5). Catalysed by carbamoyl-phosphate synthase large subunit: LCGL_1364; carbamoyl-phosphate synthase small subunit: LCGL_1271.
L-Glutamine => D-Glucosamine 6-phosphate. L-Glutamine + D-Fructose 6-phosphate <=> L-Glutamate + D-Glucosamine 6-phosphate (R00768, EC 2.6.1.16). Catalysed by glutamine---fructose-6-phosphate transaminase (isomerizing): LCGL_1018.
L-Glutamine => 5-Phosphoribosylamine. 5-Phosphoribosylamine + Diphosphate + L-Glutamate <=> L-Glutamine + 5-Phospho-alpha-D-ribose 1-diphosphate + H2O (R01072, EC 2.4.2.14). Catalysed by amidophosphoribosyltransferase: LCGL_1200.
Pyruvate => L-Alanine. L-Alanine + NAD+ + H2O <=> Pyruvate + Ammonia + NADH + H+ (R00396, EC 1.4.1.1). Catalysed by alanine dehydrogenase: LCGL_0191, LCGL_0793, LCGL_1833.
L-Aspartate => L-Alanine. L-Aspartate <=> L-Alanine + CO2 (R00397, EC 4.1.1.12). Catalysed by aspartate 4-decarboxylase: LCGL_1302.
L-Aspartate => L-Asparagine. ATP + L-Aspartate + Ammonia <=> AMP + Diphosphate + L-Asparagine (R00483, EC 6.3.1.1). Catalysed by aspartate--ammonia ligase: LCGL_1079.
L-Asparagine => L-Aspartate. L-Asparagine + H2O <=> L-Aspartate + Ammonia (R00485, EC 3.5.1.1). Catalysed by L-asparaginase: LCGL_0644.
L-Asparagine => 2-Oxosuccinamate. L-Asparagine + 2-Oxo acid <=> 2-Oxosuccinamate + L-Amino acid (R01346, EC 2.6.1.14). Catalysed by asparagine---oxo-acid transaminase: LCGL_1503.
L-Aspartate => N6-(1,2-Dicarboxyethyl)-AMP. GTP + IMP + L-Aspartate <=> GDP + Orthophosphate + N6-(1,2-Dicarboxyethyl)-AMP (R01135, EC 6.3.4.4). Catalysed by adenylosuccinate synthase: LCGL_1700.
N6-(1,2-Dicarboxyethyl)-AMP => Fumarate. N6-(1,2-Dicarboxyethyl)-AMP <=> Fumarate + AMP (R01083, EC 4.3.2.2). Catalysed by adenylosuccinate lyase: LCGL_0565.
L-Aspartate => N-Carbamoyl-L-aspartate. Carbamoyl phosphate + L-Aspartate <=> Orthophosphate + N-Carbamoyl-L-aspartate (R01397, EC 2.1.3.2). Catalysed by aspartate carbamoyltransferase catalytic subunit: LCGL_1272.

The pathway described above: Alanine, aspartate and glutamate metabolism - Lactococcus garvieae Lg2
KEGG pathway lgv00250
Class: Metabolism > Amino acid metabolism
